Path2Models BMID000000140564: Fatty acid degradation
Organism: Phytophthora infestans (strain T30-4)
33 reactions and 32 genes.
The model assigns no subsystems; reactions are grouped by the KEGG pathway of their KEGG reaction, so a group may be only a fragment of its pathway. Arrows are two-way because the pipeline did not curate directions.

1. myristoyl-CoA:acetylCoA C-myristoyltransferase (MNXR348_i), EC 2.3.1.155, 2.3.1.16, 2.3.1.9
   CoA + 3-oxopalmitoyl-CoA(4-) <-> acetyl-CoA(4-) + myristoyl-CoA(4-)  (intracellular)
   Genes: PITG_01208 or PITG_07197 or PITG_07953

2. Lauroyl-CoA:acetyl-CoA C-acyltransferase (MNXR347_i), EC 2.3.1.155, 2.3.1.16, 2.3.1.9
   CoA + 3-oxotetradecanoyl-CoA <-> acetyl-CoA(4-) + lauroyl-CoA(4-)  (intracellular)
   Genes: PITG_01208 or PITG_07197 or PITG_07953

3. Decanoyl-CoA:acetyl-CoA C-acyltransferase (MNXR346_i), EC 2.3.1.155, 2.3.1.16, 2.3.1.9
   CoA + 3-oxolauroyl-CoA <-> acetyl-CoA(4-) + decanoyl-CoA  (intracellular)
   Genes: PITG_01208 or PITG_07197 or PITG_07953

4. Octanoyl-CoA:acetyl-CoA C-acyltransferase (MNXR345_i), EC 2.3.1.155, 2.3.1.16, 2.3.1.9
   CoA + 3-oxodecanoyl-CoA <-> acetyl-CoA(4-) + octanoyl-CoA(4-)  (intracellular)
   Genes: PITG_01208 or PITG_07197 or PITG_07953

5. Hexanoyl-CoA:acetyl-CoA C-acyltransferase (MNXR344_i), EC 2.3.1.155, 2.3.1.16, 2.3.1.9
   CoA + 3-oxooctanoyl-CoA <-> acetyl-CoA(4-) + hexanoyl-CoA  (intracellular)
   Genes: PITG_01208 or PITG_07197 or PITG_07953

6. butanoyl-CoA:acetyl-CoA C-butanoyltransferase (MNXR343_i), EC 2.3.1.155, 2.3.1.16, 2.3.1.9
   CoA + 3-oxohexanoyl-CoA <-> acetyl-CoA(4-) + butanoyl-CoA  (intracellular)
   Genes: PITG_01208 or PITG_07197 or PITG_07953

7. Butanoyl-CoA:oxygen 2-oxidoreductase (MNXR54960_i), EC 1.3.3.6, 1.3.8.1, 1.3.8.7, 1.3.99.-, 1.3.99.2, 1.3.99.3
   H(+) + crotonoyl-CoA(4-) + FADH2 <-> H(+) + butanoyl-CoA + FAD  (intracellular)
   Genes: PITG_06732 or PITG_16477 or PITG_09848 or PITG_16478 or PITG_05485 or PITG_06755 or PITG_10437 or PITG_10443

8. Hexanoyl-CoA:(acceptor) 2,3-oxidoreductase (MNXR54961_i), EC 1.3.3.6, 1.3.8.1, 1.3.8.7, 1.3.8.8, 1.3.99.-, 1.3.99.13, 1.3.99.2, 1.3.99.3
   H(+) + FADH2 + trans-hex-2-enoyl-CoA <-> H(+) + hexanoyl-CoA + FAD  (intracellular)
   Genes: PITG_06732 or PITG_16477 or PITG_09848 or PITG_16478 or PITG_05485 or PITG_06755 or PITG_10437 or PITG_10443 or PITG_15045

9. Octanoyl-CoA:oxygen 2-oxidoreductase (MNXR54962_i), EC 1.3.3.6, 1.3.8.7, 1.3.8.8, 1.3.99.-, 1.3.99.13, 1.3.99.3
   H(+) + octanoyl-CoA(4-) + FAD <-> H(+) + FADH2 + trans-oct-2-enoyl-CoA  (intracellular)
   Genes: PITG_09848 or PITG_16478 or PITG_05485 or PITG_06755 or PITG_10437 or PITG_10443 or PITG_15045

10. (S)-Hydroxyoctanoyl-CoA hydro-lyase (MNXR1867_i), EC 4.2.1.17, 4.2.1.74
   H2O + trans-oct-2-enoyl-CoA <-> (S)-3-hydroxyoctanoyl-CoA  (intracellular)
   Genes: PITG_06693 or PITG_17406

11. (S)-hydroxyoctanoyl-CoA:NAD+ oxidoreductase (MNXR2902_i), EC 1.1.1.211, 1.1.1.35
   H(+) + NADH(2-) + 3-oxooctanoyl-CoA <-> (S)-3-hydroxyoctanoyl-CoA + NAD(+)  (intracellular)
   Genes: PITG_06693 or PITG_08061

12. (S)-3-Hydroxyhexadecanoyl-CoA:NAD+ oxidoreductase (MNXR2906_i), EC 1.1.1.211, 1.1.1.35
   H(+) + NADH(2-) + 3-oxopalmitoyl-CoA(4-) <-> NAD(+) + (S)-3-hydroxypalmitoyl-CoA  (intracellular)
   Genes: PITG_06693 or PITG_08061

13. (S)-3-Hydroxyhexadecanoyl-CoA hydro-lyase (MNXR1871_i), EC 4.2.1.17, 4.2.1.74
   H2O + (E)-hexadec-2-enoyl-CoA <-> (S)-3-hydroxypalmitoyl-CoA  (intracellular)
   Genes: PITG_06693 or PITG_17406

14. (S)-3-Hydroxytetradecanoyl-CoA:NAD+ oxidoreductase (MNXR2905_i), EC 1.1.1.211, 1.1.1.35
   H(+) + NADH(2-) + 3-oxotetradecanoyl-CoA <-> (S)-3-hydroxytetradecanoyl-CoA + NAD(+)  (intracellular)
   Genes: PITG_06693 or PITG_08061

15. (S)-3-Hydroxytetradecanoyl-CoA hydro-lyase (MNXR1870_i), EC 4.2.1.17, 4.2.1.74
   H2O + trans-tetradec-2-enoyl-CoA <-> (S)-3-hydroxytetradecanoyl-CoA  (intracellular)
   Genes: PITG_06693 or PITG_17406

16. (S)-3-hydroxydodecanoyl-CoA:NAD+ oxidoreductase (MNXR2904_i), EC 1.1.1.211, 1.1.1.35
   H(+) + NADH(2-) + 3-oxolauroyl-CoA <-> (S)-3-hydroxylauroyl-CoA + NAD(+)  (intracellular)
   Genes: PITG_06693 or PITG_08061

17. (S)-3-Hydroxydodecanoyl-CoA hydro-lyase (MNXR1869_i), EC 4.2.1.17, 4.2.1.74
   H2O + trans-dodec-2-enoyl-CoA(4-) <-> (S)-3-hydroxylauroyl-CoA  (intracellular)
   Genes: PITG_06693 or PITG_17406

18. (S)-hydroxydecanoyl-CoA:NAD+ oxidoreductase (MNXR2903_i), EC 1.1.1.211, 1.1.1.35
   H(+) + NADH(2-) + 3-oxodecanoyl-CoA <-> (S)-3-hydroxydecanoyl-CoA + NAD(+)  (intracellular)
   Genes: PITG_06693 or PITG_08061

19. (S)-Hydroxydecanoyl-CoA hydro-lyase (MNXR1868_i), EC 4.2.1.17, 4.2.1.74
   H2O + trans-dec-2-enoyl-CoA <-> (S)-3-hydroxydecanoyl-CoA  (intracellular)
   Genes: PITG_06693 or PITG_17406

20. (S)-hydroxyhexanoyl-CoA:NAD+ oxidoreductase (MNXR2901_i), EC 1.1.1.211, 1.1.1.35
   H(+) + NADH(2-) + 3-oxohexanoyl-CoA <-> (S)-3-hydroxyhexanoyl-CoA + NAD(+)  (intracellular)
   Genes: PITG_06693 or PITG_08061

21. (S)-Hydroxyhexanoyl-CoA hydro-lyase (MNXR1866_i), EC 4.2.1.-, 4.2.1.17, 4.2.1.74
   H2O + trans-hex-2-enoyl-CoA <-> (S)-3-hydroxyhexanoyl-CoA  (intracellular)
   Genes: PITG_06693 or PITG_17406

22. (S)-3-Hydroxybutanoyl-CoA:NAD+ oxidoreductase (MNXR2899_i), EC 1.1.1.157, 1.1.1.211, 1.1.1.35
   H(+) + NADH(2-) + acetoacetyl-CoA(4-) <-> (S)-3-hydroxybutanoyl-CoA(4-) + NAD(+)  (intracellular)
   Genes: PITG_08061

23. (S)-3-Hydroxybutanoyl-CoA hydro-lyase (MNXR1863_i), EC 4.2.1.-, 4.2.1.116, 4.2.1.17, 4.2.1.55
   H2O + crotonoyl-CoA(4-) <-> (S)-3-hydroxybutanoyl-CoA(4-)  (intracellular)
   Genes: PITG_06693 or PITG_17406

24. primary_alcohol:NAD+ oxidoreductase (MNXR5765_i), EC 1.1.1.1, 1.1.1.71
   H(+) + NADH(2-) + aldehyde <-> NAD(+) + a primary alcohol  (intracellular)
   Genes: PITG_05373 or PITG_10292

25. Aldehyde:NAD+ oxidoreductase (MNXR5569_i), EC 1.2.1.3, 1.2.1.5
   H2O + aldehyde + NAD(+) <-> 2 H(+) + NADH(2-) + fatty acid anion  (intracellular)
   Genes: PITG_05462 or PITG_10940

26. Decanoyl-CoA:(acceptor) 2,3-oxidoreductase (MNXR54963_i), EC 1.3.3.6, 1.3.8.7, 1.3.8.8, 1.3.99.-, 1.3.99.13, 1.3.99.3
   H(+) + FADH2 + trans-dec-2-enoyl-CoA <-> H(+) + decanoyl-CoA + FAD  (intracellular)
   Genes: PITG_09848 or PITG_16478 or PITG_05485 or PITG_06755 or PITG_10437 or PITG_10443 or PITG_15045

27. Lauroyl-CoA:(acceptor) 2,3-oxidoreductase (MNXR54964_i), EC 1.3.3.6, 1.3.8.7, 1.3.8.8, 1.3.99.-, 1.3.99.13, 1.3.99.3
   H(+) + lauroyl-CoA(4-) + FAD <-> H(+) + FADH2 + trans-dodec-2-enoyl-CoA(4-)  (intracellular)
   Genes: PITG_09848 or PITG_16478 or PITG_05485 or PITG_06755 or PITG_10437 or PITG_10443 or PITG_15045

28. Tetradecanoyl-CoA:(acceptor) 2,3-oxidoreductase (MNXR54965_i), EC 1.3.3.6, 1.3.8.7, 1.3.8.8, 1.3.8.9, 1.3.99.-, 1.3.99.13, 1.3.99.3
   H(+) + myristoyl-CoA(4-) + FAD <-> H(+) + FADH2 + trans-tetradec-2-enoyl-CoA  (intracellular)
   Genes: PITG_09848 or PITG_16478 or PITG_05485 or PITG_06755 or PITG_10437 or PITG_10443 or PITG_15045

29. cis,cis-3,6-Dodecadienoyl-CoA delta3-cis-delta2-trans-isomerase (MNXR41664_i), EC 5.3.3.8
   trans,cis-Lauro-2,6-dienoyl-CoA <-> cis,cis-3,6-Dodecadienoyl-CoA  (intracellular)
   Genes: PITG_02853 or PITG_04934

30. Glutaryl-CoA:(acceptor) 2,3-oxidoreductase (decarboxylating) (MNXR55598_i), EC 1.3.8.6, 1.3.99.7
   H(+) + CO(2) + crotonoyl-CoA(4-) + FADH2 <-> 2 H(+) + glutaryl-CoA(5-) + FAD  (intracellular)
   Genes: PITG_22928

31. Palmitoyl-CoA:oxygen 2-oxidoreductase (MNXR54966_i), EC 1.3.3.6, 1.3.8.7, 1.3.8.8, 1.3.8.9, 1.3.99.-, 1.3.99.13, 1.3.99.3
   H(+) + palmitoyl-CoA + FAD <-> H(+) + FADH2 + (E)-hexadec-2-enoyl-CoA  (intracellular)
   Genes: PITG_09848 or PITG_16478 or PITG_05485 or PITG_06755 or PITG_10437 or PITG_10443 or PITG_15045

32. Palmitate:CoA ligase (AMP-forming) (MNXR2003_i), EC 6.2.1.12, 6.2.1.3
   diphosphate(3-) + AMP + palmitoyl-CoA <-> palmitate + CoA + ATP  (intracellular)
   Genes: PITG_01295 or PITG_06566 or PITG_06570 or PITG_08744 or PITG_11656 or PITG_01695 or PITG_04057 or PITG_07029

33. Palmitoyl-CoA:L-carnitine O-palmitoyltransferase (MNXR1001_i), EC 2.3.1.21
   (R)-carnitine + palmitoyl-CoA <-> CoA + (S)-palmitoylcarnitine  (intracellular)
   Genes: PITG_18366 or PITG_19234